A KEGG organism pathway
Organism: Mycobacterium basiliense (Prokaryotes > Bacteria > Actinomycetota > Mycobacterium)
Derived from the reference map by orthology, which does not show that the pathway is active here.

[Reactions]
* L-Tyrosine <=> 3-(4-Hydroxyphenyl)pyruvate. L-Tyrosine + 2-Oxoglutarate <=> 3-(4-Hydroxyphenyl)pyruvate + L-Glutamate (R00734, EC 2.6.1.9). Catalysed by histidinol-phosphate aminotransferase: hisC2 (MB901379_04759A), hisC (MB901379_02232), cobD (MB901379_02994).
* Prephenate => 3-(4-Hydroxyphenyl)pyruvate. Prephenate + NAD+ <=> 3-(4-Hydroxyphenyl)pyruvate + CO2 + NADH + H+ (R01728, EC 1.3.1.12). Catalysed by prephenate dehydrogenase: tyrC (MB901379_04731).

The pathway described above: Novobiocin biosynthesis - Mycobacterium basiliense
KEGG pathway mbai00401
Class: Metabolism > Biosynthesis of other secondary metabolites
